Organism: Loktanella salsilacus. Proteins placed by automatic annotation (unreviewed entries).

Member: 3-hydroxyacyl-CoA dehydrogenase (EC 1.1.1.35). Genes: SAMN04488004_11025 (A0A1I4FP24), SAMN04488004_11244 (A0A1I4GFV8)
  a (3S)-3-hydroxyacyl-CoA + NAD(+) = a 3-oxoacyl-CoA + NADH + H(+) [RHEA:22432]

Pathway: fatty acid beta-oxidation (lipid metabolism) in Loktanella salsilacus.
